Regulation of seed germination and coleoptile growth under submergence and normal gravity environment

Organism: Prunus persica
Source: Plant Reactome R-PPE-9826782; GO: gravitropism (GO:0009630)

Inferred computationally, by protein orthology, from the curated rice pathway; names of forms and residue numbers follow that pathway's proteins.

Parent pathway: Gravitropism under normal or artificial gravity environments

Steps (the source gives no order; links and order are inferred where one step's product is used by another):

Step 1. Expression of OSTCP18
Outputs: LOC18776591
Compartment: nucleoplasm
Next: step 2

Step 2. Expression of OSERF32
Outputs: LOC18785284
Compartment: nucleoplasm
Activators (+): LOC18776591
Next: step 15

Step 3. Expression of EREBP129
Outputs: EREBP129 (LOC18788511)
Compartment: nucleoplasm
Next: step 9

Step 4. Expression of OSERF103
Outputs: Homologues of OSERF103
Compartment: nucleoplasm
Where:
  Homologues of OSERF103 = any of LOC18770086, LOC18768424
Next: step 5

Step 5. Expression of OSERF104
Outputs: LOC18768424
Compartment: nucleoplasm
Activators (+): Homologues of OSERF103 | LOC18768424

Step 6. Expression of OSH1
Outputs: LOC18791719
Compartment: nucleoplasm
Next: step 15

Step 7. Expression of OSH15
Outputs: OSH15 (LOC18791719)
Compartment: nucleoplasm
Next: step 9

Step 8. Expression of PCF8
Outputs: PCF8 (LOC18779022)
Compartment: nucleoplasm
Next: step 9

Step 9. Expression of OSH71
Outputs: OSH71 (LOC18775307)
Compartment: nucleoplasm
Activators (+): EREBP129 (LOC18788511) | PCF8 (LOC18779022) | OSH15 (LOC18791719) | OSH71 (LOC18775307)

Step 10. Expression of OSNAC1
Outputs: LOC18784364
Compartment: nucleoplasm
Next: step 15

Step 11. Expression of OSWRKY24
Outputs: LOC18772623
Compartment: nucleoplasm
Next: step 15

Step 12. Expression of OSWRKY71
Outputs: Homologues of Os06g0649000
Compartment: nucleoplasm
Where:
  Homologues of Os06g0649000 = any of LOC18782980, LOC18789733
Next: step 15

Step 13. Expression of OSWRKY70
Outputs: LOC18772623
Compartment: nucleoplasm
Next: step 15

Step 14. Expression of OSWRKY74
Outputs: Homologues of OSWRKY74
Compartment: nucleoplasm
Where:
  Homologues of OSWRKY74 = any of LOC18785636, LOC18786341
Next: step 15

Step 15. Expression of OSBBX6
Outputs: Homologues of OsBBX6
Compartment: nucleoplasm
Activators (+): Homologues of DREB1G | LOC18785284 | LOC18791719 | LOC18784364 | LOC18772623 | Homologues of Os06g0649000 | Homologues of OSWRKY74
Where:
  Homologues of OsBBX6 = any of LOC18792146, LOC18768760
  Homologues of DREB1G = any of DREB1G (LOC18777414), DREB1G, DREB1G (CBF), DREB1G (LOC18776400), DREB1G (LOC18778067), DREB1G (LOC18776409)

Step 16. Expression of OsJMJ-C4
Outputs: Homologues of OsJMJ-C4
Compartment: nucleoplasm
Where:
  Homologues of OsJMJ-C4 = any of LOC18775974, PRUPE_2G123400

Step 17. Expression of DCA1
Outputs: LOC18769540
Compartment: nucleoplasm

Step 18. Expression of Os02g0646200
Outputs: Homologues of OsBBX6
Compartment: nucleoplasm

Step 19. Expression of Os02g0713700
Outputs: Homologues of Os02g0713700
Compartment: nucleoplasm
Where:
  Homologues of Os02g0713700 = any of LOC18776085, LOC18767097

Step 20. Expression of Os05g0589400
Outputs: Homologues of Os05g0589400
Compartment: nucleoplasm
Where:
  Homologues of Os05g0589400 = any of LOC18785361, LOC18770467, PRUPE_1G413400

Step 21. Expression of OSERF20
Outputs: Homologues of OSERF20
Compartment: nucleoplasm
Where:
  Homologues of OSERF20 = any of LOC18777011, LOC18777462, LOC18776845, LOC18777797, LOC18784908, LOC18777479

Step 22. Expression of OSCOL16
Outputs: Homologues of OSCOL16
Compartment: nucleoplasm
Where:
  Homologues of OSCOL16 = any of LOC18790128, LOC18776874

Step 23. Expression of OSMYB48
Outputs: LOC18773813
Compartment: nucleoplasm

Step 24. Expression of OSMYB61
Outputs: LOC18772237
Compartment: nucleoplasm

Step 25. Expression of HSFB4A
Outputs: HSFB4A (LOC18788483)
Compartment: nucleoplasm

Step 26. Expression of HOX12
Outputs: HOX12/ OsGT1 (LOC18769821)
Compartment: nucleoplasm

Step 27. Expression of OSMPH1
Outputs: OSMPH1 (LOC18782172)
Compartment: nucleoplasm

Step 28. Expression of OSMYB55
Outputs: Homologues of OSMYB55/OsPL
Compartment: nucleoplasm
Where:
  Homologues of OSMYB55/OsPL = any of LOC18769043, LOC18793910

Step 29. Expression of OsbHLH96
Outputs: Homologues of OsbHLH96
Compartment: nucleoplasm
Where:
  Homologues of OsbHLH96 = any of LOC18772518, LOC18789178, LOC18772207

Step 30. Expression of OsYABBY6
Outputs: OsYABBY6 (LOC18775411)
Compartment: nucleoplasm

Participating genes (49): CBF, DREB, LOC18767097, LOC18768424, LOC18768760, LOC18769043, LOC18769540, LOC18769821, LOC18770086, LOC18770467, LOC18772207, LOC18772237, LOC18772518, LOC18772623, LOC18773813, LOC18775307, LOC18775411, LOC18775974, LOC18776085, LOC18776400, LOC18776409, LOC18776591, LOC18776845, LOC18776874, LOC18777011, LOC18777414, LOC18777462, LOC18777479, LOC18777797, LOC18778067, LOC18779022, LOC18782172, LOC18782980, LOC18784364, LOC18784908, LOC18785284, LOC18785361, LOC18785636, LOC18786341, LOC18788483, LOC18788511, LOC18789178, LOC18789733, LOC18790128, LOC18791719, LOC18792146, LOC18793910, PRUPE_1G413400, PRUPE_2G123400